Neuroactive ligand-receptor interaction - Centruroides vittatus (striped bark scorpion)
KEGG pathway cvs04080
Organism: Centruroides vittatus (striped bark scorpion) (Eukaryotes > Animals > other Arthropods > Chelicerates)
The steps and any description are KEGG's general ones. This genome's genes are matched to them by orthology.
Only part of this genome's gene assignments is listed here.
Class: Environmental Information Processing > Signaling molecules and interaction

Interactions and regulation (reference wiring, genes placed by orthology):
- Key: -> activation, -| inhibition, => induced expression, =| repressed expression, --- binding, -+- dissociation, ..> indirect effect, -/- lost interaction, ... state change.
- L-Adrenaline/L-Noradrenaline -> 136982396 [ADRA1B]/136984166 [ADRB1]/136979361 [ADRB2]
- Dopamine -> Dop2R/136985363 [DRD1N]
- Calcitonin -> 136974548 [CALCRL]
- N-Acetylaspartylglutamate -> 136972791 [GRIN1]
- 4-Aminobutanoate -> 136981743 [GABRA] group (136981743 [GABRA], 136981766 [GABRA], 136968175 [GABRB], 136981745 [GABRB])
- Acetylcholine -> 136968229 [CHRNA5]
- Serotonin -> 136974528 [HTR1]/136985636 [HTR1]/136986071 [HTR7]
- Histamine -> 136974897 [HRH1]
- ATP/UTP/ADP -> 136980157 [P2RX4]
- L-Glutamate -> 136977231 [GRIA2] group (136977231 [GRIA2], 136968165 [GRIA3], 136975157 [GRIA3], 136976691 [GRIA3], 136981749 [GRIA3], 136977170 [GRIK2], 136972791 [GRIN1])
- L-Aspartate -> 136977231 [GRIA2] group
- L-Cysteate -> 136977231 [GRIA2] group
- L-Homocysteic acid -> 136977231 [GRIA2] group
- 136969647 [GPHA2]/136969338 [GPHB5] -> Lgr1
- Glycine -> 136986625 [GLRA2]
- beta-Alanine -> 136986625 [GLRA2]
- Taurine -> 136986625 [GLRA2]
- L-Glutamate/L-Aspartate/L-Cysteate -> mGluR/136975507 [GRM3]/136977914 [GRM8]
- Adenosine -> 136982612 [ADORA2A]/136978635 [ADORA2B]
- Leukotriene C4/Leukotriene D4/Leukotriene E4 -> 136976550 [CYSLTR2]
- 4-Aminobutanoate -> 136983141 [GABBR]
- Progesterone -> 136988737 [PGRMC1_2]
- Progesterone -> 136988737 [PGRMC1_2]

Genes:
- 136989431: complement component 3 [K03990]
- 136982396: adrenergic receptor alpha-1B [K04136]
- 136984166: adrenergic receptor beta-1 [K04141]
- 136979361: histamine H2 receptor-like [K04142]
- Dop2R (136981012): dopamine receptor D2 [K04145]
- 136985363: dopamine receptor 2-like [K04148]
- 136974897: histamine receptor H1 [K04149]
- 136974528: 5-hydroxytryptamine receptor-like [K04153]
- 136985636: 5-hydroxytryptamine receptor-like [K04153]
- 136986071: 5-hydroxytryptamine receptor 7 [K04163]
- 136985519: galanin receptor 2a-like [K04194]
- 136987578: cholecystokinin receptor-like [K04194]
- 136988607: cholecystokinin receptor-like [K04194]
- 136974364: G protein-coupled receptor 83 [K04210]
- 136969487: arginine vasopressin receptor 1A [K04226]
- 136985753: arginine vasopressin receptor 2 [K04228]
- Lgr1 (136980694): thyrotropin receptor [K04249]
- 136982612: adenosine receptor A1-like [K04266]
- 136978635: adenosine receptor A2b-like [K04267]
- 136985593: gonadotropin-releasing hormone receptor [K04280]
- 136990487: thyrotropin-releasing hormone receptor [K04282]
- 136988544: relaxin family peptide receptor 1 [K04306]
- 136976550: cysteinyl leukotriene receptor 2 [K04323]
- 136974548: calcitonin gene-related peptide type 1 receptor-like [K04577]
- 136977560: diuretic hormone receptor-like [K04578]
- 136979540: corticotropin releasing hormone receptor 2 [K04579]
- 136975507: metabotropic glutamate receptor 3 [K04606]
- mGluR (136977915): metabotropic glutamate receptor 3 [K04606]
- 136977914: metabotropic glutamate receptor 8 [K04610]
- 136983141: gamma-aminobutyric acid type B receptor subunit 2-like [K04615]
- 136968229: nicotinic acetylcholine receptor alpha-5 [K04807]
- 136981743: gamma-aminobutyric acid receptor subunit alpha-1-like [K05175]
- 136981766: gamma-aminobutyric acid receptor alpha-like [K05175]
- 136968175: gamma-aminobutyric acid receptor subunit beta-like isoform X1 [K05181]
- 136981745: gamma-aminobutyric acid receptor subunit beta-like [K05181]
- 136986625: glycine receptor subunit alpha-2-like [K05194]
- 136977231: glutamate receptor 2 [K05198]
- 136968165: glutamate receptor 1-like isoform X1 [K05199]
- 136975157: glutamate receptor 1-like isoform X1 [K05199]
- 136976691: glutamate receptor 1-like [K05199]
- 136981749: glutamate receptor 1-like isoform X1 [K05199]
- 136977170: glutamate receptor, ionotropic kainate 2 [K05202]
- 136972791: glutamate receptor ionotropic, NMDA 1 [K05208]
- 136980157: P2X purinoceptor 4 [K05218]
- 136983212: neuropeptide S receptor [K08376]
- 136988737: membrane-associated progesterone receptor component [K17278]
- 136969647: thyrostimulin alpha-2 subunit-like [K25483]
- 136969338: thyrostimulin beta-5 subunit-like [K25484]
